Pathway: Lysosome - Actinomadura graeca
KEGG pathway agra04142
Organism: Actinomadura graeca (Prokaryotes > Bacteria > Actinomycetota > Actinomadura)
Derived from the reference map by orthology, which does not show that the pathway is active here.
Only part of this genome's gene assignments is listed here.
Class: Cellular Processes > Transport and catabolism

[Genes]
  AGRA3207_007822: family 20 glycosylhydrolase [K12373; EC 3.2.1.52]
  AGRA3207_002005: DUF1211 domain-containing protein [K24915]
